Urate degradation in Microcaecilia unicolor

Class: Purine metabolism. Proteins placed by automatic annotation (unreviewed entries).

Sub-pathway: (S)-allantoin from urate
Step 1 of 3: factor independent urate hydroxylase (EC 1.7.3.3). Genes: LOC115471882 (A0A6P7Y2C4)
  urate + O2 + H2O = 5-hydroxyisourate + H2O2 [RHEA:21368]
Step 3 of 3: 2-oxo-4-hydroxy-4-carboxy-5-ureidoimidazoline decarboxylase (EC 4.1.1.97). Genes: URAD (A0A6P7XXR0)
  5-hydroxy-2-oxo-4-ureido-2,5-dihydro-1H-imidazole-5-carboxylate + H(+) = (S)-allantoin + CO2 [RHEA:26301]
